# Peroxisome - Puma concolor (puma)
KEGG pathway pcoo04146
Organism: Puma concolor (puma) (Eukaryotes > Animals > Mammals > Carnivora)
Genes are placed on KEGG's reference pathway by orthology. The organism may not use every step.
Class: Cellular Processes > Transport and catabolism

Peroxisomes are essential organelles that play a key role in redox signalling and lipid homeostasis. They contribute to many crucial metabolic processes such as fatty acid oxidation, biosynthesis of ether lipids and free radical detoxification. The biogenesis of peroxisomes starts with the early peroxins PEX3, PEX16 and PEX19 and proceeds via several steps. The import of membrane proteins into peroxisomes needs PEX19 for recognition, targeting and insertion via docking at PEX3. Matrix proteins in the cytosol are recognized by peroxisomal targeting signals (PTS) and transported to the docking complex at the peroxisomal membrane. Peroxisomes' deficiencies lead to severe and often fatal inherited peroxisomal disorders (PD). PDs are usually classified in two groups. The first group is disorders of peroxisome biogenesis which include Zellweger syndrome, and the second group is single peroxisomal enzyme deficiencies.

[Interactions and regulation (reference wiring, genes placed by orthology)]
  PEX1 is linked to PEX6 (relation type not given).
  PEX6 is linked to PEX26 (relation type not given).
  PEX7 is linked to PEX5L/PEX5 (relation type not given).
  PEX5L/PEX5 is linked to PEX14 (relation type not given).
  PEX13 is linked to PEX14 (relation type not given).

[Genes]
  PEX16 (112865200): peroxisomal biogenesis factor 16 [K13335]
  PEX3 (112862304): peroxisomal biogenesis factor 3 [K13336]
  PEX19 (112851732): peroxisomal biogenesis factor 19 [K13337]
  ABCD3 (112869538): ATP-binding cassette sub-family D member 3 [K05677; EC 7.6.2.4]
  PEX1 (112866328): peroxisome biogenesis factor 1 [K13338; EC 3.6.4.-]
  PEX6 (112862192): peroxisome biogenesis factor 6 isoform X1 [K13339; EC 3.6.4.-]
  PEX26 (112867580): peroxisome assembly protein 26 isoform X1 [K13340]
  PEX7 (112862078): peroxisomal biogenesis factor 7 [K13341]
  PEX5L (112850420): PEX5-related protein isoform X1 [K13342]
  PEX5 (112867895): peroxisomal biogenesis factor 5 [K13342]
  PEX14 (112848882): peroxisomal membrane protein PEX14 [K13343]
  PEX13 (112869215): peroxisome biogenesis factor 13 [K13344]
  PEX12 (112854569): peroxisome assembly protein 12 [K13345]
  PEX10 (112848443): peroxisome biogenesis factor 10 [K13346; EC 2.3.2.27]
  PEX2 (112859455): peroxisome biogenesis factor 2 isoform X1 [K06664; EC 2.3.2.27, 2.3.2.36]
  PXMP2 (112856297): peroxisomal membrane protein 2 [K13347]
  MPV17 (112864198): protein Mpv17 [K13348]
  MPV17L2 (112853024): mpv17-like protein 2 [K13348]
  MPV17L (112853340): mpv17-like protein [K13349]
  PXMP4 (112869258): peroxisomal membrane protein 4 [K13350]
  PEX11A (112856329): peroxisomal membrane protein 11A isoform X1 [K13351]
  PEX11B (112870189): peroxisomal membrane protein 11B isoform X1 [K13352]
  PEX11G (112852621): peroxisomal membrane protein 11C isoform X1 [K13353]
  SLC25A17 (112863590): peroxisomal membrane protein PMP34 [K13354]
  HACL1 (112849332): 2-hydroxyacyl-CoA lyase 1 isoform X1 [K12261; EC 4.1.2.63]
  AMACR (112860272): alpha-methylacyl-CoA racemase [K01796; EC 5.1.99.4]
  PHYH (112867296): phytanoyl-CoA dioxygenase, peroxisomal [K00477; EC 1.14.11.18]
  ACOX1 (112864715): peroxisomal acyl-coenzyme A oxidase 1 isoform X1 [K00232; EC 1.3.3.6]
  ACOX3 (112858456): peroxisomal acyl-coenzyme A oxidase 3 [K00232; EC 1.3.3.6]
  ACOX2 (112852623): peroxisomal acyl-coenzyme A oxidase 2 [K10214; EC 1.17.99.3]
  HSD17B4 (112861741): peroxisomal multifunctional enzyme type 2 [K12405; EC 1.1.1.-, 4.2.1.107, 4.2.1.119]
  SCP2 (112871902): non-specific lipid-transfer protein [K08764; EC 2.3.1.176]
  112850975: acyl-coenzyme A amino acid N-acyltransferase 2-like [K00659; EC 2.3.1.65, 3.1.2.27, 3.1.2.2]
  BAAT (112860692): bile acid-CoA:amino acid N-acyltransferase [K00659; EC 2.3.1.65, 3.1.2.27, 3.1.2.2]
  EHHADH (112850204): peroxisomal bifunctional enzyme [K07514; EC 4.2.1.17, 1.1.1.35, 5.3.3.8]
  ACAA1 (112849652): 3-ketoacyl-CoA thiolase, peroxisomal isoform X1 [K07513; EC 2.3.1.16]
  DECR2 (112860147): peroxisomal 2,4-dienoyl-CoA reductase [K13237; EC 1.3.1.124]
  ECH1 (112851292): delta(3,5)-Delta(2,4)-dienoyl-CoA isomerase, mitochondrial [K12663; EC 5.3.3.21]
  ABCD1 (112871020): ATP-binding cassette sub-family D member 1 [K05675; EC 7.6.2.4]
  ABCD2 (112867614): LOW QUALITY PROTEIN: ATP-binding cassette sub-family D member 2 [K05676; EC 7.6.2.4]
  ABCD4 (112855121): LOW QUALITY PROTEIN: ATP-binding cassette sub-family D member 4 [K05678; EC 7.6.2.8]
  SLC27A2 (112855586): very long-chain acyl-CoA synthetase [K08746; EC 6.2.1.-, 6.2.1.3]
  ACSL6 (112861637): long-chain-fatty-acid--CoA ligase 6 isoform X1 [K01897; EC 6.2.1.3]
  ACSL1 (112870012): long-chain-fatty-acid--CoA ligase 1 isoform X1 [K01897; EC 6.2.1.3]
  ACSL4 (112871238): long-chain-fatty-acid--CoA ligase 4 isoform X1 [K01897; EC 6.2.1.3]
  ACSL3 (112848542): long-chain-fatty-acid--CoA ligase 3 [K01897; EC 6.2.1.3]
  ACSL5 (112854869): long-chain-fatty-acid--CoA ligase 5 [K01897; EC 6.2.1.3]
  PECR (112848749): peroxisomal trans-2-enoyl-CoA reductase [K07753; EC 1.3.1.38]
  ECI2 (112853546): enoyl-CoA delta isomerase 2, mitochondrial [K13239; EC 5.3.3.8]
  NUDT7 (112857486): peroxisomal coenzyme A diphosphatase NUDT7 [K17879; EC 3.6.1.77]
  NUDT12 (112861309): peroxisomal NADH pyrophosphatase NUDT12 isoform X1 [K03426; EC 3.6.1.22]
  NUDT13 (112854646): nucleoside diphosphate-linked moiety X motif 13 isoform X1 [K03426; EC 3.6.1.22]
  NUDT19 (112851245): nucleoside diphosphate-linked moiety X motif 19 [K13355; EC 3.6.1.77]
  ACOT8 (112869153): acyl-coenzyme A thioesterase 8 [K11992; EC 3.1.2.27]
  CRAT (112849978): carnitine O-acetyltransferase [K00624; EC 2.3.1.7]
  CROT (112866559): peroxisomal carnitine O-octanoyltransferase [K05940; EC 2.3.1.137]
  MLYCD (112857480): malonyl-CoA decarboxylase, mitochondrial [K01578; EC 4.1.1.9]
  GNPAT (112851562): dihydroxyacetone phosphate acyltransferase isoform X1 [K00649; EC 2.3.1.42]
  AGPS (112871988): alkyldihydroxyacetonephosphate synthase, peroxisomal [K00803; EC 2.5.1.26]
  FAR1 (112866150): fatty acyl-CoA reductase 1 [K13356; EC 1.2.1.84]
  FAR2 (112867377): fatty acyl-CoA reductase 2 [K13356; EC 1.2.1.84]
  MVK (112870449): mevalonate kinase [K00869; EC 2.7.1.36]
  PMVK (112851747): phosphomevalonate kinase [K13273; EC 2.7.4.2]
  AGXT (112867705): serine--pyruvate aminotransferase [K00830; EC 2.6.1.44, 2.6.1.45, 2.6.1.51]
  DAO (112870453): D-amino-acid oxidase [K00273; EC 1.4.3.3]
  DDO (112862506): D-aspartate oxidase [K00272; EC 1.4.3.1]
  IDH2 (112855372): isocitrate dehydrogenase [NADP], mitochondrial [K00031; EC 1.1.1.42]
  IDH1 (112848784): isocitrate dehydrogenase [NADP] cytoplasmic [K00031; EC 1.1.1.42]
  PAOX (112854712): peroxisomal N(1)-acetyl-spermine/spermidine oxidase [K00308; EC 1.5.3.13]
  PIPOX (112854083): peroxisomal sarcosine oxidase [K00306; EC 1.5.3.1, 1.5.3.7]
  HMGCLL1 (112862277): 3-hydroxymethyl-3-methylglutaryl-CoA lyase, cytoplasmic [K01640; EC 4.1.3.4]
  HAO1 (112869296): hydroxyacid oxidase 1 [K11517; EC 1.1.3.15]
  HAO2 (112848517): hydroxyacid oxidase 2 [K11517; EC 1.1.3.15]
  CAT (112865557): catalase [K03781; EC 1.11.1.6]
  SOD1 (112849351): superoxide dismutase [Cu-Zn] [K04565; EC 1.15.1.1]
  SOD2 (112862357): superoxide dismutase [Mn], mitochondrial [K04564; EC 1.15.1.1]
  NOS2 (112855216): nitric oxide synthase, inducible [K13241; EC 1.14.13.39]
  PRDX1 (112865148): peroxiredoxin-1 [K13279; EC 1.11.1.24]
  EPHX2 (112858307): bifunctional epoxide hydrolase 2 [K08726; EC 3.3.2.10, 3.1.3.76]
  GSTK1 (112866316): glutathione S-transferase kappa 1 isoform X1 [K13299; EC 2.5.1.18]
  XDH (112864113): xanthine dehydrogenase/oxidase [K00106; EC 1.17.1.4, 1.17.3.2]
  112854975: dehydrogenase/reductase SDR family member 4-like isoform X1 [K11147; EC 1.1.-.-]

[Related pathways]
  Fatty acid degradation; Primary bile acid biosynthesis; Purine metabolism; Glycerophospholipid metabolism; Ether lipid metabolism; Retinol metabolism; Terpenoid backbone biosynthesis; PPAR signaling pathway
